Aeromonas_bestiarum_S25_bc25__testmultiplegenomes_RAST_fbamodel_SEED_model (TheMEMOLab/SalmonMicrobialGenomeAtlas_SMGA): Riboflavin metabolism
Organism: Aeromonas bestiarum
9 reactions and 8 genes.
The model file names no subsystems; reactions are grouped by the subsystem or pathway that their identifiers have in BiGG, VMH, KEGG or MetaCyc, so a group may be only a fragment of its pathway.

reaction | equation | compartment | EC | gene rule | PMID
rxn05040_c0: D ribulose 5 phosphate formate lyase L 3 4 dihydroxybutan 2 one 4 phosphate forming | D-Ribulose5-phosphate → Formate + H+ + 3-4-dihydroxy-2-butanone4-phosphate | cytosol_0 | 4.1.99.12 | Aeromonas_bestiarum_S25_bc25__testmultiplegenomes.RAST.CDS.1429 or Aeromonas_bestiarum_S25_bc25__testmultiplegenomes.RAST.CDS.3868 | -
rxn03080_c0: 5 amino 6 D ribitylaminouracil butanedionetransferase | 4--1-D-Ribitylamino-5-aminouracil + 3-4-dihydroxy-2-butanone4-phosphate → 2 H2O + Phosphate + H+ + 6-7-Dimethyl-8--1-D-ribityllumazine | cytosol_0 | 2.5.1.78 | Aeromonas_bestiarum_S25_bc25__testmultiplegenomes.RAST.CDS.3867 | -
rxn00048_c0: 6 7 Dimethyl 8 1 D ribityllumazine 6 7 dimethyl 8 1 D ribityllumazine 2 3 butanediyltransferase | H+ + 2 6-7-Dimethyl-8--1-D-ribityllumazine → Riboflavin + 4--1-D-Ribitylamino-5-aminouracil | cytosol_0 | 2.5.1.9 | Aeromonas_bestiarum_S25_bc25__testmultiplegenomes.RAST.CDS.2619 or Aeromonas_bestiarum_S25_bc25__testmultiplegenomes.RAST.CDS.3869 | -
rxn00392_c0: ATP:riboflavin 5'-phosphotransferase | ATP + Riboflavin ⇌ ADP + FMN + H+ | cytosol_0 | 2.7.1.26 | Aeromonas_bestiarum_S25_bc25__testmultiplegenomes.RAST.CDS.830 | -
rxn00122_c0: ATP:FMN adenylyltransferase | ATP + FMN → PPi + FAD | cytosol_0 | 2.7.7.2 | Aeromonas_bestiarum_S25_bc25__testmultiplegenomes.RAST.CDS.830 | -
rxn00300_c0: GTP 7 8 8 9 dihydrolase diphosphate forming | 3 H2O + GTP → PPi + Formate + 3 H+ + 2,5-Diamino-6-(5'-phosphoribosylamino)-4-pyrimidineone | cytosol_0 | 3.5.4.25 | Aeromonas_bestiarum_S25_bc25__testmultiplegenomes.RAST.CDS.3868 or Aeromonas_bestiarum_S25_bc25__testmultiplegenomes.RAST.CDS.2051 | -
rxn02475_c0: 2 5 Diamino 6 hydroxy 4 5 phosphoribosylamino pyrimidine 2 aminohydrolase | H2O + H+ + 2,5-Diamino-6-(5'-phosphoribosylamino)-4-pyrimidineone → NH3 + 5-Amino-6--5-phosphoribosylaminouracil | cytosol_0 | 3.5.4.26 | Aeromonas_bestiarum_S25_bc25__testmultiplegenomes.RAST.CDS.3870 | -
rxn02474_c0: 5-amino-6-(5-phosphoribitylamino)uracil:NADP+ 1'-oxidoreductase | NADP + 5-Amino-6--5-phosphoribitylaminouracil ⇌ NADPH + H+ + 5-Amino-6--5-phosphoribosylaminouracil | cytosol_0 | 1.1.1.193 | Aeromonas_bestiarum_S25_bc25__testmultiplegenomes.RAST.CDS.3870 | -
rxn10506_c0: 2,5-diamino-6-ribitylamino-4(3H)-pyrimidinone 5'-phosphate deaminase | H2O + H+ + 2,5-diamino-6-ribitylamino-4(3H)-pyrimidinone 5'-phosphate → NH3 + 5-Amino-6--5-phosphoribitylaminouracil | cytosol_0 | 3.5.4.- | Aeromonas_bestiarum_S25_bc25__testmultiplegenomes.RAST.CDS.3870 | -

Genes: Aeromonas_bestiarum_S25_bc25__testmultiplegenomes.RAST.CDS.1429, Aeromonas_bestiarum_S25_bc25__testmultiplegenomes.RAST.CDS.3868, Aeromonas_bestiarum_S25_bc25__testmultiplegenomes.RAST.CDS.830, Aeromonas_bestiarum_S25_bc25__testmultiplegenomes.RAST.CDS.2051, Aeromonas_bestiarum_S25_bc25__testmultiplegenomes.RAST.CDS.3867, Aeromonas_bestiarum_S25_bc25__testmultiplegenomes.RAST.CDS.2619, Aeromonas_bestiarum_S25_bc25__testmultiplegenomes.RAST.CDS.3869, Aeromonas_bestiarum_S25_bc25__testmultiplegenomes.RAST.CDS.3870